Organism: Pyrodictium delaneyi Su06, genome GCF_001412615.1 (Crenarchaeota); 7 of 11 orthologous groups of one pathway present.

- IlvB, Acetolactate synthase large subunit (COG0028; EC 2.2.1.6): Pyrde_RS09750 (WP_231656741.1, 592 aa)
- IlvC, Ketol-acid reductoisomerase (COG0059; EC 1.1.1.86): Pyrde_RS09740 (WP_055410948.1, 327 aa)
- IlvD, Dihydroxyacid dehydratase (COG0129; EC 4.2.1.9): Pyrde_RS09735 (WP_055410326.1, 573 aa)
- LeuA, Isopropylmalate synthase (COG0119; EC 2.3.3.13): Pyrde_RS03855 (WP_231656790.1, 555 aa), Pyrde_RS07790 (WP_231656715.1, 432 aa), Pyrde_RS08785 (WP_082419592.1, 497 aa), Pyrde_RS09755 (WP_082419614.1, 379 aa)
- LeuC, 3-isopropylmalate dehydratase large subunit (COG0065; EC 4.2.1.33): Pyrde_RS07785 (WP_055410874.1, 437 aa), Pyrde_RS09765 (WP_082419615.1, 425 aa)
- LeuD, 3-isopropylmalate dehydratase small subunit (COG0066; EC 4.2.1.33): Pyrde_RS07780 (WP_055409666.1, 170 aa), Pyrde_RS09730 (WP_055410324.1, 180 aa)
- AspB, Alanine aminotransferase (COG0436; EC 2.6.1.2): Pyrde_RS01610 (WP_055407635.1, 396 aa), Pyrde_RS04680 (WP_231656802.1, 407 aa)
Not found in this genome: IlvA (COG1171), IlvH (COG0440), IlvE (COG0115), TyrB (COG1448)

Pathway or system: Isoleucine, leucine, valine biosynthesis.
